Phosphatidylcholine biosynthesis in Hansenula anomala

Class: Phospholipid metabolism. Proteins placed by automatic annotation (unreviewed entries).

Member: phosphatidyl-N-methylethanolamine N-methyltransferase (EC 2.1.1.71). Genes: WICANDRAFT_103610 (A0A1E3PBV0)
  a 1,2-diacyl-sn-glycero-3-phospho-N,N-dimethylethanolamine + S-adenosyl-L-methionine = a 1,2-diacyl-sn-glycero-3-phosphocholine + S-adenosyl-L-homocysteine + H(+) [RHEA:32739]
  a 1,2-diacyl-sn-glycero-3-phospho-N-methylethanolamine + S-adenosyl-L-methionine = a 1,2-diacyl-sn-glycero-3-phospho-N,N-dimethylethanolamine + S-adenosyl-L-homocysteine + H(+) [RHEA:32735]
Other members. Genes: WICANDRAFT_14677 (A0A1E3NUP0)
